Clusters of the STRING functional association network
Organism: Vibrio natriegens
Each line gives the genes, then the name.

ANQ22152.1, ANQ22154.1, ANQ22155.1, ANQ22156.1, ANQ22158.1, ANQ22159.1, ANQ22160.1 -> Mostly uncharacterized, incl. Protein complex oligomerization
ANQ20978.1, ANQ20979.1, ANQ20980.1, ANQ20981.1, nhaP2 -> Transporter associated domain, and Cation transporter
ANQ21429.1, ANQ23113.1, ANQ21430.1, ANQ21431.1, ANQ21432.1, ANQ21433.1, ANQ21434.1, ANQ21435.1, ANQ21436.1, ANQ21437.1, ANQ21438.1, ANQ21439.1, ANQ21440.1, ANQ21441.1, ANQ21442.1, ANQ21443.1, ANQ21444.1, ANQ21445.1, ANQ21446.1, ANQ22368.1, ANQ23741.1, ANQ24821.1, ANQ24822.1, ANQ24823.1, ANQ24824.1, ANQ24825.1, ANQ24826.1, ANQ24827.1, ANQ24828.1, ANQ24829.1, ANQ24830.1, ANQ24831.1, ANQ24832.1, ANQ24833.1, ANQ24834.1, ANQ24835.1, ANQ24836.1, ANQ24837.1, ANQ24838.1, ANQ24839.1, ANQ24840.1, ANQ24841.1, ANQ24842.1, ANQ24843.1, ANQ24844.1 -> Mostly uncharacterized, incl. Viral life cycle, and Minor tail protein T
ANQ22368.1, ANQ23741.1, ANQ24821.1, ANQ24822.1, ANQ24823.1, ANQ24824.1, ANQ24825.1, ANQ24826.1, ANQ24827.1, ANQ24828.1, ANQ24829.1, ANQ24830.1, ANQ24831.1, ANQ24832.1, ANQ24833.1, ANQ24834.1, ANQ24835.1, ANQ24836.1, ANQ24837.1, ANQ24838.1, ANQ24839.1, ANQ24840.1, ANQ24841.1, ANQ24842.1, ANQ24843.1, ANQ24844.1 -> Mostly uncharacterized, incl. Viral life cycle, and NlpC/P60 family
ANQ24821.1, ANQ24822.1, ANQ24823.1, ANQ24824.1, ANQ24825.1, ANQ24826.1, ANQ24828.1, ANQ24829.1, ANQ24830.1, ANQ24831.1, ANQ24832.1, ANQ24833.1, ANQ24834.1, ANQ24835.1, ANQ24836.1, ANQ24837.1, ANQ24838.1, ANQ24839.1, ANQ24840.1, ANQ24841.1 -> Mixed, incl. Viral life cycle, and NlpC/P60 family
ANQ24825.1, ANQ24826.1, ANQ24828.1, ANQ24829.1, ANQ24830.1, ANQ24831.1, ANQ24832.1 -> Mixed, incl. Minor tail protein T, and Phage minor tail protein U
ANQ24833.1, ANQ24834.1, ANQ24835.1, ANQ24836.1, ANQ24837.1 -> Mixed, incl. Phage capsid family , and Phage DNA packaging protein Nu1
ANQ23113.1, ANQ21430.1, ANQ21431.1, ANQ21432.1, ANQ21433.1, ANQ21434.1, ANQ21435.1, ANQ21436.1, ANQ21437.1, ANQ21438.1, ANQ21439.1, ANQ21440.1, ANQ21441.1, ANQ21442.1, ANQ21443.1, ANQ21444.1, ANQ21445.1, ANQ21446.1 -> Mostly uncharacterized, incl. Viral life cycle, and Minor tail protein T
ANQ21433.1, ANQ21434.1, ANQ21435.1, ANQ21436.1, ANQ21437.1, ANQ21438.1, ANQ21439.1, ANQ21440.1, ANQ21441.1, ANQ21442.1, ANQ21443.1, ANQ21444.1, ANQ21445.1 -> Mostly uncharacterized, incl. Minor tail protein T, and Phage minor tail protein U
ANQ21439.1, ANQ21440.1, ANQ21441.1, ANQ21442.1, ANQ21443.1, ANQ21444.1, ANQ21445.1 -> Mixed, incl. Minor tail protein T, and Domain of unknown function (DUF1833)
ANQ21433.1, ANQ21434.1, ANQ21435.1, ANQ21436.1, ANQ21437.1, ANQ21438.1 -> Mixed, incl. Phage minor tail protein U, and Lambda phage tail tube protein, TTP
wecA, mpl, rsmH, ftsL, ftsI, murE, murF, mraY, murD, ftsW, murG, murC, ftsQ, ftsA, ftsZ, murJ, lspA, ANQ20645.1, ANQ20657.1, ANQ20834.1, mrdB, mrdA, ANQ21007.1, ANQ21238.1, ANQ23124.1, ANQ22064.1, mltG, ANQ22111.1, ANQ22506.1, ANQ23170.1, ANQ22538.1, ftsB, ANQ22714.1, ANQ22715.1, ANQ22738.1, Alr, ANQ22772.1, ANQ22843.1, ANQ22937.1, ftsE, ANQ23235.1, mtgA, ANQ23879.1, ddl, ANQ24538.1, ANQ24539.1, ANQ24541.1, Alr-2, ANQ24589.1 -> Mixed, incl. Regulation of cell shape, and Cell division site
ANQ20240.1, ANQ21765.1, ANQ21766.1, ANQ21767.1, ANQ21782.1, ANQ21783.1, ANQ21797.1, ANQ21798.1, ANQ21799.1, ANQ22372.1, ANQ22373.1, ANQ22377.1, ANQ22755.1, ANQ22756.1, ANQ24214.1, ANQ24215.1, ANQ24216.1, BA893_22580, ANQ24390.1, ANQ24707.1, ANQ24708.1, ANQ24709.1, ANQ24710.1 -> Transposase activity, and DDE transposase sub-family
ANQ20240.1, ANQ21765.1, ANQ21766.1, ANQ21767.1, ANQ21782.1, ANQ21783.1, ANQ21797.1, ANQ21798.1, ANQ21799.1, ANQ22372.1, ANQ22373.1, ANQ22377.1, ANQ22755.1, ANQ22756.1, BA893_22580, ANQ24390.1 -> Transposase activity, and DDE transposase sub-family
ANQ20240.1, ANQ21765.1, ANQ21766.1, ANQ21767.1, ANQ22372.1, ANQ22373.1, ANQ22755.1, ANQ22756.1, BA893_22580, ANQ24390.1 -> Transposase activity, and DDE transposase sub-family
ANQ21765.1, ANQ21766.1, ANQ21767.1, BA893_22580, ANQ24390.1 -> DDE transposase sub-family, and Stage III sporulation protein D
wecA, mpl, rsmH, ftsL, ftsI, murE, murF, mraY, murD, ftsW, murG, murC, ftsQ, ftsA, ftsZ, ANQ20657.1, ANQ20834.1, mrdB, mrdA, ANQ21007.1, ANQ21238.1, ANQ23124.1, ANQ22064.1, mltG, ANQ22111.1, ANQ22506.1, ANQ23170.1, ANQ22538.1, ftsB, ANQ22714.1, ANQ22715.1, ANQ22738.1, Alr, ANQ22772.1, ANQ22843.1, ANQ22937.1, ftsE, ANQ23235.1, mtgA, ANQ23879.1, ddl, Alr-2, ANQ24589.1 -> Regulation of cell shape, and Cell division site
wecA, mpl, rsmH, ftsL, ftsI, murE, murF, mraY, murD, ftsW, murG, murC, ftsQ, ftsA, ftsZ, ANQ20657.1, ANQ20834.1, mrdB, mrdA, ANQ23124.1, ANQ22064.1, mltG, ANQ22111.1, ANQ22506.1, ANQ23170.1, ANQ22538.1, ftsB, ANQ22714.1, ANQ22715.1, ANQ22772.1, ANQ22843.1, ANQ22937.1, ftsE, ANQ23235.1, mtgA, ANQ23879.1 -> Regulation of cell shape, and Cell division site
wecA, mpl, rsmH, ftsL, ftsI, murE, murF, mraY, murD, ftsW, murG, murC, ftsQ, ftsA, ftsZ, ANQ20657.1, mrdB, mrdA, ANQ23124.1, ANQ22111.1, ANQ23170.1, ANQ22538.1, ftsB, ANQ22714.1, ANQ22715.1, ANQ22772.1, ANQ22843.1, ANQ22937.1, ftsE, mtgA, ANQ23879.1 -> Regulation of cell shape, and Cell division site
mpl, rsmH, ftsL, ftsI, murE, murF, mraY, murD, ftsW, murG, murC, ftsQ, ftsA, ftsZ, mrdB, mrdA, ANQ22538.1, ftsB, ANQ22714.1, ANQ22715.1, ANQ22772.1, ANQ23879.1 -> Cell shape, and Reproduction
mpl, rsmH, ftsI, murE, murF, mraY, murD, ftsW, murG, murC, ftsA, ftsZ, mrdB, mrdA, ANQ22714.1, ANQ22715.1 -> Cell shape, and MraW methylase family
rsmH, ftsI, murE, murF, mraY, murD, ftsW, murG, murC, ftsA, ftsZ -> Mur ligase, central, and Reproduction
ANQ23749.1, ANQ23750.1, ANQ23751.1, ANQ23752.1, ANQ23753.1 -> Mixed, incl. Sporulation
murE, murF, mraY, murD, murG, murC -> Mur ligase, central, and Vancomycin resistance
ANQ22666.1, ANQ22667.1, ANQ22668.1, ANQ22669.1, ANQ22670.1, ANQ22671.1, ANQ22672.1 -> Uncharacterized
ANQ20657.1, ANQ23124.1, ANQ23170.1, ANQ22843.1, ANQ22937.1, ftsE, mtgA -> Mixed, incl. Peptidase M23, and NlpC/P60 family
